Organism: Phaseolus vulgaris

Inferred computationally, by protein orthology, from the curated rice pathway; names of forms and residue numbers follow that pathway's proteins.

Steps (the source gives no order; links and order are inferred where one step's product is used by another):

Step 1: Recruitment of DNA2 endonuclease
Inputs: Processive complex:Okazaki fragment:Flap:RPA heterotrimer + EMB2411
Outputs: Processive complex:Okazaki fragment:Flap:RPA heterotrimer:DNA2
Compartment: nucleoplasm
Where:
  Processive complex:Okazaki fragment:Flap:RPA heterotrimer = complex of Processive complex:Okazaki fragment:Flap, RPA-C
  Processive complex:Okazaki fragment:Flap = complex of Processive complex:Okazaki fragment, Flap
  Processive complex:Okazaki fragment = complex of Processive complex, Okazaki fragment
  Processive complex = complex of DNA polymerase delta tetramer, RNA primer:DNA primer:origin duplex:PCNA homotrimer
  DNA polymerase delta tetramer = complex of Homologues of POLD1, Homologues of POLD2, POLD3, Homologues of POLD4
  Homologues of POLD1 = any of LOC137834730, LOC137820375
  Homologues of POLD2 = any of LOC137814133, LOC137814145
  Homologues of POLD4 = any of LOC137811776, PHAVU_006G123900g, PHAVU_002G201200g
  RNA primer:DNA primer:origin duplex:PCNA homotrimer = complex of RNA primer:origin duplex:DNA primer, PCNA homotrimer
  RNA primer:origin duplex:DNA primer = complex of DNA primer, RNA primer:origin duplex:DNA polymerase alpha:primase complex
  RNA primer:origin duplex:DNA polymerase alpha:primase complex = complex of RNA primer, origin of replication, DNA polymerase alpha:primase
  DNA polymerase alpha:primase = complex of ICU2, POLA2, PHAVU_002G172200g, Ghost homologue of POLA4
  PCNA homotrimer = complex of 3 Homologues of PCNA
  Homologues of PCNA = any of PHAVU_005G019800g, PCNA1
  RPA-C = complex of LOC137814593, Ghost homologue of RPA1C, Ghost homologue of RPA2C
  Processive complex:Okazaki fragment:Flap:RPA heterotrimer:DNA2 = complex of Processive complex:Okazaki fragment:Flap:RPA heterotrimer, EMB2411
Next: step 2

Step 2: Removal of RNA primer and dissociation of RPA and DNA2
Inputs: Processive complex:Okazaki fragment:Flap:RPA heterotrimer:DNA2
Outputs: Processive complex:Okazaki fragment:Remaining flap + RPA-C + EMB2411 + AMP + CMP + GMP + UMP
Compartment: nucleoplasm
Where:
  Processive complex:Okazaki fragment:Remaining flap = complex of Okazaki fragment, Remaining Flap, origin of replication, PCNA homotrimer, DNA polymerase delta tetramer
  CMP = cytidine 5'-monophosphate(2-)
  GMP = guanosine 5'-monophosphate(2-)
  UMP = uridine 5'-monophosphate(2-)
Next: step 1, step 3

Step 3: Removal of remaining Flap
Inputs: Processive complex:Okazaki fragment:Remaining flap
Outputs: Processive complex:nicked DNA from adjacent Okazaki fragments
Compartment: nucleoplasm
Catalyst: FEN1, 5'-flap endonuclease activity
Where:
  Processive complex:nicked DNA from adjacent Okazaki fragments = complex of origin of replication, PCNA homotrimer, DNA polymerase delta tetramer, Okazaki fragment minus Flap

Step 4: Joining of adjacent Okazaki fragments
Inputs: Okazaki fragment
Outputs: ligated okazaki fragment
Compartment: nucleoplasm
Catalyst: Homologues of LIG1, DNA ligase activity (EC 6.5.1)
Where:
  Homologues of LIG1 = any of PHAVU_005G021200g, LIG1

Participating genes (18): EMB2411, FEN1, ICU2, LIG1, LOC137811776, LOC137814133, LOC137814145, LOC137814593, LOC137820375, LOC137834730, PCNA1, PHAVU_002G172200g, PHAVU_002G201200g, PHAVU_005G019800g, PHAVU_005G021200g, PHAVU_006G123900g, POLA2, POLD3

Name of the pathway: Maturation
Plant Reactome R-PVU-9675782

Part of: Synthesis of DNA